Glycolysis in Heliomicrobium modesticaldum Ice1

Class: Carbohydrate degradation. Proteins placed by automatic annotation (unreviewed entries).

Sub-pathway: D-glyceraldehyde 3-phosphate and glycerone phosphate from D-glucose
Step 1 of 4: hexokinase (EC 2.7.1.1). Genes: HM1_0763 (B0TB64)
  D-fructose + ATP = D-fructose 6-phosphate + ADP + H(+) [RHEA:16125]
Step 3 of 4: 6-phosphofructokinase (EC 2.7.1.11). Genes: pfk (HM1_0103, B0TD30), pfkA (HM1_0078, B0TI30)
  beta-D-fructose 6-phosphate + ATP = beta-D-fructose 1,6-bisphosphate + ADP + H(+) [RHEA:16109]

Sub-pathway: D-glyceraldehyde 3-phosphate from glycerone phosphate
Step 1 of 1: triose-phosphate isomerase (EC 5.3.1.1). Genes: tpiA (HM1_1604, B0TDD3), tpiA (HM1_1313, B0TGK3)
  D-glyceraldehyde 3-phosphate = dihydroxyacetone phosphate [RHEA:18585]

Sub-pathway: pyruvate from D-glyceraldehyde 3-phosphate
Step 2 of 5: phosphoglycerate kinase (EC 2.7.2.3). Genes: pgk (HM1_1603, B0TDD2), pgk (HM1_1312, B0TGK4)
  (2R)-3-phosphoglycerate + ATP = (2R)-3-phospho-glyceroyl phosphate + ADP [RHEA:14801]
Step 3 of 5: phosphoglycerate mutase (2,3-diphosphoglycerate-dependent) (EC 5.4.2.11); phosphoglycerate mutase (2,3-diphosphoglycerate-independent) (EC 5.4.2.12). Genes: gpmI (HM1_1315, B0TGK1)
  (2R)-2-phosphoglycerate = (2R)-3-phosphoglycerate [RHEA:15901]
Step 4 of 5: phosphopyruvate hydratase (EC 4.2.1.11). Genes: eno (HM1_1605, B0TDD4), eno (HM1_1316, B0TGK0)
  (2R)-2-phosphoglycerate = phosphoenolpyruvate + H2O [RHEA:10164]
Step 5 of 5: pyruvate kinase (EC 2.7.1.40). Genes: pykA (HM1_1600, B0TDC9), pykA (HM1_0076, B0TI28)
  pyruvate + ATP = phosphoenolpyruvate + ADP + H(+) [RHEA:18157]
